Propanoate degradation in Priestia veravalensis

Class: Organic acid metabolism. Proteins placed by automatic annotation (unreviewed entries).

Member: methylisocitrate lyase (EC 4.1.3.30). Genes: AS180_08630 (A0A0V8JMS1)
  (2S,3R)-3-hydroxybutane-1,2,3-tricarboxylate = pyruvate + succinate [RHEA:16809]
